L-cysteine biosynthesis in Hahella chejuensis KCTC 2396

Class: Amino-acid biosynthesis. Proteins placed by automatic annotation (unreviewed entries).

Sub-pathway: L-cysteine from L-serine
Step 2 of 2: cysteine synthase (EC 2.5.1.47). Genes: cysK (HCH_02622, Q2SIW2), cysM (HCH_01805, Q2SL28)
  O-acetyl-L-serine + hydrogen sulfide = L-cysteine + acetate [RHEA:14829]
